TRNA-queuosine biosynthesis in Idiomarina xiamenensis 10-D-4

Class: tRNA modification. Proteins placed by automatic annotation (unreviewed entries).

Member: preQ1 synthase (EC 1.7.1.13). Genes: queF (A10D4_04605, K2KAK2)
  7-aminomethyl-7-carbaguanine + 2 NADP(+) = 7-cyano-7-carbaguanine + 2 NADPH + 3 H(+) [RHEA:13409]
Member: tRNA-guanosine(34) preQ1 transglycosylase (EC 2.4.2.29). Genes: tgt (A10D4_00410, K2KLQ7)
  7-aminomethyl-7-carbaguanine + guanosine(34) in tRNA = 7-aminomethyl-7-carbaguanosine(34) in tRNA + guanine [RHEA:24104]
Member: S-adenosylmethionine:tRNA ribosyltransferase-isomerase (EC 2.4.99.17). Genes: queA (A10D4_00400, K2LCB5)
  7-aminomethyl-7-carbaguanosine(34) in tRNA + S-adenosyl-L-methionine = epoxyqueuosine(34) in tRNA + adenine + L-methionine + 2 H(+) [RHEA:32155]
Member: epoxyqueuosine reductase (EC 1.17.99.6). Genes: queH (A10D4_09924, K2JFK6)
  epoxyqueuosine(34) in tRNA + AH2 = queuosine(34) in tRNA + A + H2O [RHEA:32159]
